Organism: Eucalyptus grandis
Source: MapMan bin assignment (PLAZA 5.0)

Genes assigned to this bin (2):
- LOC104422080 (histone acetyltransferase HAC12)
- LOC104450723 (histone acetyltransferase HAC1)

MapMan bin: Chromatin organisation > post-translational histone modification > histone acetylation > histone acetyltransferase (HAC/HPCAT)
Identifier: 12.3.1.2
Parent bin: Chromatin organisation > post-translational histone modification > histone acetylation
